# RNA degradation - Mucinivorans hirudinis
KEGG pathway rbc03018
Organism: Mucinivorans hirudinis (Prokaryotes > Bacteria > Bacteroidota > Mucinivorans)
Derived from the reference map by orthology, which does not show that the pathway is active here.
Class: Genetic Information Processing > Folding, sorting and degradation

[Genes]
- BN938_0264: Enolase [K01689; EC 4.2.1.11]
- BN938_1378: Polyribonucleotide nucleotidyltransferase [K00962; EC 2.7.7.8]
- BN938_2411: ATP-dependent RNA helicase RhlE [K11927; EC 5.6.2.7]
- BN938_1679: 3'-to-5' exoribonuclease RNase R [K12573; EC 3.1.13.1]
- BN938_2096: DEAD-box ATP-dependent RNA helicase CshA [K05592; EC 5.6.2.7]
- BN938_1040: ATP-dependent DNA helicase RecQ [K03654; EC 5.6.2.4]
- BN938_2972: ATP-dependent DNA helicase RecQ [K03654; EC 5.6.2.4]
- BN938_2794: Transcription termination factor Rho [K03628]
- BN938_1381: 2',3'-cyclic-nucleotide 2'-phosphodiesterase [K18682; EC 3.1.-.-]
- BN938_2653: Chaperone protein DnaK [K04043]
- BN938_0910: Heat shock protein 60 family chaperone GroEL [K04077; EC 5.6.1.7]
- BN938_2986: Polyphosphate kinase [K00937; EC 2.7.4.1]
- BN938_1127: tRNA nucleotidyltransferase [K00970; EC 2.7.7.19]
